# Nonribosomal peptide structures - Comamonas aquatica
KEGG pathway caqt01054
Organism: Comamonas aquatica (Prokaryotes > Bacteria > Betaproteobacteria > Comamonas)
The steps and any description are KEGG's general ones. This genome's genes are matched to them by orthology.
Class: Metabolism > Metabolism of terpenoids and polyketides

[Genes]
KAQ61_16815: aspartate/glutamate racemase family protein [K01779; EC 5.1.1.13]
